A KEGG organism pathway
Organism: Methylotenera mobilis (Prokaryotes > Bacteria > Betaproteobacteria > Methylotenera)
Projected from a reference pathway through KEGG orthologs, so not all of it need apply to this organism.

[Interactions and regulation (reference wiring, genes placed by orthology)]
- Mmol_1258 [cheA]/Mmol_1834 [cheA] activates Mmol_0817 [cheY] group (Mmol_0817 [cheY], Mmol_0819 [cheY], Mmol_1249 [cheY], Mmol_1259 [cheY], Mmol_1835 [cheY]) and Mmol_1250 [cheB] by phosphorylation.
- Mmol_1250 [cheB] activates and inhibits Mmol_0471 [mcp] group (Mmol_0471 [mcp], Mmol_0875 [mcp], Mmol_1254 [mcp], Mmol_1255 [mcp], Mmol_1256 [mcp]) by demethylation.
- Mmol_0471 [mcp] group activates the complex of Mmol_0815 [cheW]/Mmol_1257 [cheW] + Mmol_1258 [cheA]/Mmol_1834 [cheA].
- Mmol_0817 [cheY] group acts indirectly on the complex of Mmol_0935 [fliN] + Mmol_0934 [fliM] + Mmol_0928 [fliG].
- The complex of Mmol_0935 [fliN] + Mmol_0934 [fliM] + Mmol_0928 [fliG] acts indirectly on the complex of Mmol_1262 [motA]/Mmol_1272 [motA] + Mmol_1261 [motB]/Mmol_1273 [motB].
- Mmol_1251 [cheD] activates Mmol_0471 [mcp] group.
- Mmol_1252 [cheR] activates and inhibits Mmol_0471 [mcp] group by methylation.
- Mmol_0820 [cheZ]/Mmol_1248 [cheZ] inhibits Mmol_0817 [cheY] group by dephosphorylation.
- Mmol_1836 [cheX] inhibits Mmol_0817 [cheY] group by dephosphorylation.
- Mmol_0935 [fliN] inhibits Mmol_0817 [cheY] group by dephosphorylation.

[Genes]
- Mmol_0471: methyl-accepting chemotaxis sensory transducer [K03406]
- Mmol_0875: methyl-accepting chemotaxis sensory transducer [K03406]
- Mmol_1254: methyl-accepting chemotaxis sensory transducer with Pas/Pac sensor [K03406]
- Mmol_1255: methyl-accepting chemotaxis sensory transducer [K03406]
- Mmol_1256: methyl-accepting chemotaxis sensory transducer with Pas/Pac sensor [K03406]
- Mmol_1258: CheA signal transduction histidine kinase [K03407; EC 2.7.13.3]
- Mmol_1834: CheA signal transduction histidine kinase [K03407; EC 2.7.13.3]
- Mmol_0815: CheW protein [K03408]
- Mmol_1257: CheW protein [K03408]
- Mmol_0817: response regulator receiver protein [K03413]
- Mmol_0819: response regulator receiver protein [K03413]
- Mmol_1249: response regulator receiver protein [K03413]
- Mmol_1259: response regulator receiver protein [K03413]
- Mmol_1835: response regulator receiver protein [K03413]
- Mmol_0820: chemotaxis phosphatase, CheZ [K03414]
- Mmol_1248: chemotaxis phosphatase, CheZ [K03414]
- Mmol_1836: conserved hypothetical protein [K03409]
- Mmol_1250: response regulator receiver modulated CheB methylesterase [K03412; EC 3.1.1.61, 3.5.1.44]
- Mmol_1251: CheD, stimulates methylation of MCP protein [K03411; EC 3.5.1.44]
- Mmol_1252: MCP methyltransferase, CheR-type [K00575; EC 2.1.1.80]
- Mmol_0928: flagellar motor switch protein FliG [K02410]
- Mmol_0934: flagellar motor switch protein FliM [K02416]
- Mmol_0935: flagellar motor switch protein FliN [K02417]
- Mmol_1262: flagellar motor protein MotA [K02556]
- Mmol_1272: MotA/TolQ/ExbB proton channel [K02556]
- Mmol_1261: OmpA/MotB domain protein [K02557]
- Mmol_1273: OmpA/MotB domain protein [K02557]

Name of this pathway: Bacterial chemotaxis - Methylotenera mobilis
KEGG pathway mmb02030
Class: Cellular Processes > Cell motility

Chemotaxis is the process by which cells sense chemical gradients in their environment and then move towards more favorable conditions. In chemotaxis, events at the receptors control autophosphorylation of the CheA histidine kinase, and the phosphohistidine is the substrate for the response regulator CheY, which catalyzes the transfer of the phosphoryl group to a conserved aspartate. The resulting CheY-P can interact with the switch mechanism in the motor. This interaction causes a change in behavior, such as in direction or speed of rotation of flagella.
